A KEGG organism pathway
Organism: Chamaesiphon minutus (Prokaryotes > Bacteria > Cyanobacteriota > Chamaesiphon)
Derived from the reference map by orthology, which does not show that the pathway is active here.

## Reaction sequence 1
(1) L-Glutamate => N-Acetyl-L-glutamate. Acetyl-CoA + L-Glutamate <=> CoA + N-Acetyl-L-glutamate (R00259, EC 2.3.1.1). Catalysed by glutamate N-acetyltransferase / amino-acid N-acetyltransferase: Cha6605_1293.
(2) N-Acetyl-L-glutamate => N-Acetyl-L-glutamate 5-phosphate. ATP + N-Acetyl-L-glutamate <=> ADP + N-Acetyl-L-glutamate 5-phosphate (R02649, EC 2.7.2.8). Catalysed by acetylglutamate kinase: Cha6605_5425.
(3) N-Acetyl-L-glutamate 5-phosphate => N-Acetyl-L-glutamate 5-semialdehyde. N-Acetyl-L-glutamate 5-semialdehyde + Orthophosphate + NADP+ <=> N-Acetyl-L-glutamate 5-phosphate + NADPH + H+ (R03443, EC 1.2.1.38). Catalysed by N-acetyl-gamma-glutamyl-phosphate reductase: Cha6605_3508.
(4) N-Acetyl-L-glutamate 5-semialdehyde => N-Acetylornithine. N-Acetylornithine + 2-Oxoglutarate <=> N-Acetyl-L-glutamate 5-semialdehyde + L-Glutamate (R02283, EC 2.6.1.11). Catalysed by acetylornithine/N-succinyldiaminopimelate aminotransferase: Cha6605_3247.
(5) N-Acetylornithine <=> L-Ornithine. N-Acetylornithine + L-Glutamate <=> L-Ornithine + N-Acetyl-L-glutamate (R02282, EC 2.3.1.35). Catalysed by glutamate N-acetyltransferase / amino-acid N-acetyltransferase: Cha6605_1293.

## Reaction sequence 2 (genes listed for only part of it)
(1) L-Glutamate => N-Acetyl-L-glutamate. Reaction R00259 (Cha6605_1293), as in step 1 of reaction sequence 1.
(2) N-Acetyl-L-glutamate => N-Acetyl-L-glutamate 5-phosphate. Reaction R02649 (Cha6605_5425), as in step 2 of reaction sequence 1.
(3) N-Acetyl-L-glutamate 5-phosphate => N-Acetyl-L-glutamate 5-semialdehyde. Reaction R03443 (Cha6605_3508), as in step 3 of reaction sequence 1.
(4) N-Acetyl-L-glutamate 5-semialdehyde => N-Acetylornithine. Reaction R02283 (Cha6605_3247), as in step 4 of reaction sequence 1.
(5) N-Acetylornithine + Carbamoyl phosphate => N-Acetyl-L-citrulline. Reaction R07245. No gene is listed for this step.
(6) N-Acetyl-L-citrulline => L-Citrulline. Reaction R09107. No gene is listed for this step.
(7) L-Citrulline + L-Aspartate => N-(L-Arginino)succinate. ATP + L-Citrulline + L-Aspartate <=> AMP + Diphosphate + N-(L-Arginino)succinate (R01954, EC 6.3.4.5). Catalysed by argininosuccinate synthase: Cha6605_4168.
(8) N-(L-Arginino)succinate => L-Arginine + Fumarate. N-(L-Arginino)succinate <=> Fumarate + L-Arginine (R01086, EC 4.3.2.1). Catalysed by argininosuccinate lyase: Cha6605_0471.

## Reaction sequence 3 (genes listed for only part of it)
(1) Ammonia => L-Glutamine. ATP + L-Glutamate + Ammonia <=> ADP + Orthophosphate + L-Glutamine (R00253, EC 6.3.1.2). Catalysed by glutamine synthetase: Cha6605_5284, Cha6605_2541, Cha6605_0354.
(2) L-Glutamine => Carbamoyl phosphate. 2 ATP + L-Glutamine + HCO3- + H2O <=> 2 ADP + Orthophosphate + L-Glutamate + Carbamoyl phosphate (R00575, EC 6.3.5.5). Catalysed by carbamoyl-phosphate synthase large subunit: Cha6605_0253, Cha6605_1874, Cha6605_1927, Cha6605_4744; carbamoyl-phosphate synthase small subunit: Cha6605_5630.
(3) Carbamoyl phosphate => L-Citrulline. Reaction R01398. No gene is listed for this step.
(4) L-Citrulline => N-(L-Arginino)succinate. Reaction R01954 (Cha6605_4168), as in step 7 of reaction sequence 2.
(5) N-(L-Arginino)succinate => L-Arginine. Reaction R01086 (Cha6605_0471), as in step 8 of reaction sequence 2.
(6) L-Arginine => CO2 + Ammonia. L-Arginine + 2 H2O <=> L-Ornithine + CO2 + 2 Ammonia (R13308, EC 3.5.3.27). Catalysed by arginine dihydrolase / ornithine cyclodeaminase: Cha6605_4523.

## Further reactions
- L-Glutamine => Ammonia. L-Glutamine + H2O <=> L-Glutamate + Ammonia (R00256, EC 3.5.1.2). Catalysed by glutaminase: Cha6605_2149; phosphoribosylformylglycinamidine synthase subunit PurQ / glutaminase: Cha6605_4641.
- Urea <=> Urea-1-carboxylate. ATP + Urea + HCO3- <=> ADP + Orthophosphate + Urea-1-carboxylate (R00774, EC 6.3.4.6). Catalysed by urea/guanidine carboxylase: Cha6605_4533.
- Urea => Ammonia + HCO3-. Urea + 2 H2O <=> HCO3- + 2 Ammonia (R13420, EC 3.5.1.5). Catalysed by urease subunit alpha: Cha6605_5711, Cha6605_2553; urease subunit beta: Cha6605_3606, Cha6605_2554; urease subunit gamma: Cha6605_0147, Cha6605_2555.
- 2-Oxoglutarate => L-Glutamate. L-Aspartate + 2-Oxoglutarate <=> Oxaloacetate + L-Glutamate (R00355, EC 2.6.1.1). Catalysed by aspartate aminotransferase: Cha6605_0125.

The pathway described above: Arginine biosynthesis - Chamaesiphon minutus
KEGG pathway cmp00220
Class: Metabolism > Amino acid metabolism

## Modules complete in this genome
- Ornithine biosynthesis, glutamate => ornithine (M00028)
